Purine synthesis in Lachnospiraceae nov ERR1022381
Subsystem of AGORA2 Lachnospiraceae nov ERR1022381, a genome-scale metabolic model of Lachnospiraceae nov ERR1022381, version 2.01. It holds 11 reactions and 10 genes.
Reactions are grouped by the subsystem they have in other AGORA2 strains.

- N6-(1,2-Dicarboxyethyl)-AMP <=> AMP + Fumarate in the cytoplasm. adenylsuccinate lyase (EC 4.3.2.2), encoded by ERR1022381.contigs.RAST.CDS.4623.
- (S)-2-[5-Amino-1-(5-phospho-D-ribosyl)imidazole-4-carboxamido]succinate <=> 5-Amino-1-(5-Phospho-D-ribosyl)imidazole-4-carboxamide + Fumarate in the cytoplasm. adenylosuccinate lyase (EC 4.3.2.2), encoded by ERR1022381.contigs.RAST.CDS.4623.
- 10-Formyltetrahydrofolate + 5-Amino-1-(5-Phospho-D-ribosyl)imidazole-4-carboxamide <=> 5-Formamido-1-(5-phospho-D-ribosyl)imidazole-4-carboxamide + 5,6,7,8-Tetrahydrofolate in the cytoplasm. Phosphoribosylaminoimidazolecarboxamide Formyltransferase (EC 2.1.2.3), encoded by ERR1022381.contigs.RAST.CDS.2215 and ERR1022381.contigs.RAST.CDS.2215.
- H2O + IMP <=> 5-Formamido-1-(5-phospho-D-ribosyl)imidazole-4-carboxamide in the cytoplasm. IMP Cyclohydrolase (EC 2.1.2.3, 3.5.4.10), encoded by ERR1022381.contigs.RAST.CDS.2215 and ERR1022381.contigs.RAST.CDS.2215.
- L-glutamine + H2O + 5-Phospho-alpha-D-ribose 1-diphosphate => L-glutamate + Diphosphate + 5-Phospho-beta-D-ribosylamine in the cytoplasm. Glutamine Phosphoribosyldiphosphate Amidotransferase (EC 2.4.2.14), encoded by ERR1022381.contigs.RAST.CDS.4622 or ERR1022381.contigs.RAST.CDS.4564.
- ATP + Glycine + 5-Phospho-beta-D-ribosylamine => ADP + N1-(5-Phospho-D-ribosyl)glycinamide + H+ + phosphate in the cytoplasm. phosphoribosylglycinamide synthetase (EC 6.3.4.13), encoded by ERR1022381.contigs.RAST.CDS.5040.
- 10-Formyltetrahydrofolate + N1-(5-Phospho-D-ribosyl)glycinamide => N2-Formyl-N1-(5-phospho-D-ribosyl)glycinamide + H+ + 5,6,7,8-Tetrahydrofolate in the cytoplasm. phosphoribosylglycinamide formyltransferase, irreversible (EC 2.1.2.2), encoded by ERR1022381.contigs.RAST.CDS.5041.
- ATP + N2-Formyl-N1-(5-phospho-D-ribosyl)glycinamide + L-glutamine + H2O => ADP + 2-(Formamido)-N1-(5-phospho-D-ribosyl)acetamidine + L-glutamate + H+ + phosphate in the cytoplasm. Phosphoribosylformylglycinamidine Synthase (EC 6.3.5.3), encoded by ERR1022381.contigs.RAST.CDS.536 and unknown gene and ERR1022381.contigs.RAST.CDS.536.
- ATP + 2-(Formamido)-N1-(5-phospho-D-ribosyl)acetamidine => ADP + 5-amino-1-(5-phospho-D-ribosyl)imidazole + 2 H+ + phosphate in the cytoplasm. phosphoribosylaminoimidazole synthase (EC 6.3.3.1), encoded by ERR1022381.contigs.RAST.CDS.5042.
- 5-amino-1-(5-phospho-D-ribosyl)imidazole + ATP + Bicarbonate => 5-amino-1-(5-phospho-D-ribosyl)imidazole-4-carboxylate + ADP + H+ + phosphate in the cytoplasm. Phosphoribosylaminoimidazole carboxylase (EC 4.1.1.21), encoded by unknown gene and ERR1022381.contigs.RAST.CDS.5043.
- 5-amino-1-(5-phospho-D-ribosyl)imidazole-4-carboxylate + L-aspartate + ATP => (S)-2-[5-Amino-1-(5-phospho-D-ribosyl)imidazole-4-carboxamido]succinate + ADP + H+ + phosphate in the cytoplasm. phosphoribosylaminoimidazolesuccinocarboxamide synthase (EC 6.3.2.6), encoded by ERR1022381.contigs.RAST.CDS.4621.

Genes: ERR1022381.contigs.RAST.CDS.4623, ERR1022381.contigs.RAST.CDS.2215, ERR1022381.contigs.RAST.CDS.5043, ERR1022381.contigs.RAST.CDS.5041, ERR1022381.contigs.RAST.CDS.4622, ERR1022381.contigs.RAST.CDS.4564, ERR1022381.contigs.RAST.CDS.5040, ERR1022381.contigs.RAST.CDS.5042, ERR1022381.contigs.RAST.CDS.4621, ERR1022381.contigs.RAST.CDS.536